L-proline biosynthesis in Rheinheimera riviphila

Class: Amino-acid biosynthesis. Proteins placed by automatic annotation (unreviewed entries).

Sub-pathway: L-glutamate 5-semialdehyde from L-glutamate
Step 1 of 2: glutamate 5-kinase (EC 2.7.2.11). Genes: proB (EOE67_08690, A0A437QZR8)
  L-glutamate + ATP = L-glutamyl 5-phosphate + ADP [RHEA:14877]
Step 2 of 2: glutamate-5-semialdehyde dehydrogenase (EC 1.2.1.41). Genes: proA (EOE67_08685, A0A437QZL7)
  L-glutamate 5-semialdehyde + phosphate + NADP(+) = L-glutamyl 5-phosphate + NADPH + H(+) [RHEA:19541]

Sub-pathway: L-proline from L-glutamate 5-semialdehyde
Step 1 of 1: pyrroline-5-carboxylate reductase (EC 1.5.1.2). Genes: proC (EOE67_11655, A0A437QRV7)
  L-proline + NADP(+) = (S)-1-pyrroline-5-carboxylate + NADPH + 2 H(+) [RHEA:14109]
  L-proline + NAD(+) = (S)-1-pyrroline-5-carboxylate + NADH + 2 H(+) [RHEA:14105]
